NAD(+) biosynthesis in Botrytis paeoniae

Class: Cofactor biosynthesis. Proteins placed by automatic annotation (unreviewed entries).

Sub-pathway: nicotinate D-ribonucleotide from nicotinate
Step 1 of 1: nicotinate phosphoribosyltransferase (EC 6.3.4.21). Genes: BPAE_0001g01380 (A0A4Z1GAN7)
  5-phospho-alpha-D-ribose 1-diphosphate + nicotinate + ATP + H2O = nicotinate beta-D-ribonucleotide + ADP + phosphate + diphosphate [RHEA:36163]

Sub-pathway: quinolinate from L-kynurenine
Step 1 of 3: kynurenine 3-monooxygenase (EC 1.14.13.9). Genes: BNA4 (BPAE_0019g00130, A0A4Z1G3X3)
  L-kynurenine + NADPH + O2 + H(+) = 3-hydroxy-L-kynurenine + NADP(+) + H2O [RHEA:20545]
Step 2 of 3: kynureninase (EC 3.7.1.3). Genes: BNA5 (BPAE_0098g00300, A0A4Z1FM58)
  L-kynurenine + H2O = anthranilate + L-alanine + H(+) [RHEA:16813]
  3-hydroxy-L-kynurenine + H2O = 3-hydroxyanthranilate + L-alanine + H(+) [RHEA:25143]
Step 2 of 3: kynureninase (EC 3.7.1.3). Genes: BNA5 (BPAE_0037g00020, A0A4Z1FWS2)
  3-hydroxy-L-kynurenine + H2O = 3-hydroxyanthranilate + L-alanine + H(+) [RHEA:25143]
  L-kynurenine + H2O = anthranilate + L-alanine + H(+) [RHEA:16813]
Step 3 of 3: 3-hydroxyanthranilate 3,4-dioxygenase (EC 1.13.11.6). Genes: BNA1 (BPAE_0006g00290, A0A4Z1G5H9)
  3-hydroxyanthranilate + O2 = (2Z,4Z)-2-amino-3-carboxymuconate 6-semialdehyde [RHEA:17953]

Sub-pathway: nicotinate D-ribonucleotide from quinolinate
Step 1 of 1: nicotinate-nucleotide diphosphorylase (carboxylating) (EC 2.4.2.19). Genes: BPAE_0129g00290 (A0A4Z1FGJ5)
  nicotinate beta-D-ribonucleotide + CO2 + diphosphate = quinolinate + 5-phospho-alpha-D-ribose 1-diphosphate + 2 H(+) [RHEA:12733]

Sub-pathway: deamido-NAD(+) from nicotinate D-ribonucleotide
Step 1 of 1: nicotinate-nucleotide adenylyltransferase (EC 2.7.7.18); nicotinamide-nucleotide adenylyltransferase (EC 2.7.7.1). Genes: BPAE_0206g00180 (A0A4Z1FA50)
  nicotinate beta-D-ribonucleotide + ATP + H(+) = deamido-NAD(+) + diphosphate [RHEA:22860]
  beta-nicotinamide D-ribonucleotide + ATP + H(+) = diphosphate + NAD(+) [RHEA:21360]

Sub-pathway: NAD(+) from deamido-NAD(+) (L-Gln route)
Step 1 of 1: NAD(+) synthase (glutamine-hydrolyzing) (EC 6.3.5.1). Genes: BPAE_0019g00790 (A0A4Z1G474)
  deamido-NAD(+) + L-glutamine + ATP + H2O = L-glutamate + AMP + diphosphate + NAD(+) + H(+) [RHEA:24384]
